# Protein homeostasis > ubiquitin-proteasome system > membrane-associated protein degradation > chloroplast-associated protein degradation (CHLORAD)

Organism: Carpinus fangiana
Source: MapMan bin assignment (PLAZA 5.0)

Protein homeostasis > ubiquitin-proteasome system > membrane-associated protein degradation > chloroplast-associated protein degradation (CHLORAD) > E3 ubiquitin protein ligase (SP1) (1):
Cfa006095

Protein homeostasis > ubiquitin-proteasome system > membrane-associated protein degradation > chloroplast-associated protein degradation (CHLORAD) > protein retrotranslocase (SP2) (1):
- Cfa010184

Identifier: 19.2.4.3
Parent bin: Protein homeostasis > ubiquitin-proteasome system > membrane-associated protein degradation
Child terms with annotated genes: Protein homeostasis > ubiquitin-proteasome system > membrane-associated protein degradation > chloroplast-associated protein degradation (CHLORAD) > E3 ubiquitin protein ligase (SP1) (1); Protein homeostasis > ubiquitin-proteasome system > membrane-associated protein degradation > chloroplast-associated protein degradation (CHLORAD) > protein retrotranslocase (SP2) (1)
